A KEGG organism pathway
Organism: Vibrio furnissii (Prokaryotes > Bacteria > other Gammaproteobacteria > Vibrio)
Projected from a reference pathway through KEGG orthologs, so not all of it need apply to this organism.

[Genes]
* vfu_A01802: beta-D-galactosidase [K01190; EC 3.2.1.23]
* vfu_A00908: Beta-hexosaminidase (N-acetyl-beta-glucosaminidase) (Beta-N-acetylhexosaminidase) [K12373; EC 3.2.1.52]
* vfu_A02208: N-acetyl-beta-hexosaminidase [K12373; EC 3.2.1.52]
* vfu_A01106: beta-N-acetylhexosaminidase [K12373; EC 3.2.1.52]

Name of this pathway: Other glycan degradation - Vibrio furnissii
KEGG pathway vfu00511
Class: Metabolism > Glycan biosynthesis and metabolism
